Phospholipid metabolism in Amazona aestiva

Class: Lipid metabolism. Proteins placed by automatic annotation (unreviewed entries).

Member: phosphatidate phosphatase (EC 3.1.3.4); diacylglycerol diphosphate phosphatase (EC 3.6.1.75). Genes: AAES_80666 (A0A0Q3TMG8)
  a 1,2-diacyl-sn-glycero-3-phosphate + H2O = a 1,2-diacyl-sn-glycerol + phosphate [RHEA:27429]
  1-(9Z-octadecenoyl)-sn-glycero-3-phosphate + H2O = 1-(9Z-octadecenoyl)-sn-glycerol + phosphate [RHEA:39835]
  a 1,2-diacyl-sn-glycerol 3-diphosphate + H2O = a 1,2-diacyl-sn-glycero-3-phosphate + phosphate + H(+) [RHEA:27449]
  1,2-dioctanoyl-sn-glycero-3-diphosphate + H2O = 1,2-dioctanoyl-sn-glycero-3-phosphate + phosphate + H(+) [RHEA:42856]
  1,2-dioctanoyl-sn-glycero-3-phosphate + H2O = 1,2-dioctanoyl-sn-glycerol + phosphate [RHEA:42860]
Member: phosphatidate phosphatase (EC 3.1.3.4); diacylglycerol diphosphate phosphatase (EC 3.6.1.75); 2-lysophosphatidate phosphatase (EC 3.1.3.106). Genes: AAES_139870 (A0A0Q3M0L7)
  a 1,2-diacyl-sn-glycero-3-phosphate + H2O = a 1,2-diacyl-sn-glycerol + phosphate [RHEA:27429]
  N-(9Z-octadecenoyl)-ethanolamine phosphate + H2O = N-(9Z-octadecenoyl) ethanolamine + phosphate [RHEA:62160]
  an N-acylsphing-4-enine 1-phosphate + H2O = an N-acylsphing-4-enine + phosphate [RHEA:33743]
  1,2-di-(9Z-octadecenoyl)-sn-glycero-3-phosphate + H2O = 1,2-di-(9Z-octadecenoyl)-sn-glycerol + phosphate [RHEA:43244]
  a monoacyl-sn-glycero-3-phosphate + H2O = a monoacylglycerol + phosphate [RHEA:46736]
  (9Z)-octadecenoyl-sn-glycero-3-phosphate + H2O = (9Z-octadecenoyl)-glycerol + phosphate [RHEA:50884]
  1,2-dihexadecanoyl-sn-glycero-3-phosphate + H2O = 1,2-dihexadecanoyl-sn-glycerol + phosphate [RHEA:43236]
  N-(octanoyl)-sphing-4-enine-1-phosphate + H2O = N-octanoylsphing-4-enine + phosphate [RHEA:62040]
  sphing-4-enine 1-phosphate + H2O = sphing-4-enine + phosphate [RHEA:27518]
  a 1,2-diacyl-sn-glycerol 3-diphosphate + H2O = a 1,2-diacyl-sn-glycero-3-phosphate + phosphate + H(+) [RHEA:27449]
  1-(9Z-octadecenoyl)-sn-glycero-3-phosphate + H2O = 1-(9Z-octadecenoyl)-sn-glycerol + phosphate [RHEA:39835]
  a 1-acyl-sn-glycero-3-phosphate + H2O = a 1-acyl-sn-glycerol + phosphate [RHEA:33155]
  1-hexadecanoyl-2-(9Z-octadecenoyl)-sn-glycero-3-phosphate + H2O = 1-hexadecanoyl-2-(9Z-octadecenoyl)-sn-glycerol + phosphate [RHEA:41255]
Other members. Genes: AAES_91245 (A0A0Q3ME34), AAES_68206 (A0A0Q3Q349), AAES_74066 (A0A0Q3RAG0)
